Gut microbiome atlas model msp_0778: Starch and sucrose metabolism
Organism: unclassified Faecalibacterium (metagenomic species pangenome msp_0778)
17 reactions.
The model file names no subsystems; reactions are grouped by the subsystem or pathway that their identifiers have in BiGG, VMH, KEGG or MetaCyc, so a group may be only a fragment of its pathway.

1. beta-D-Glucoside glucohydrolase (rxn00020), EC 3.2.1.21
   H2O + CELB → 2 beta-D-Glucose  (cytosol)

2. 1,4-beta-D-Glucan glucohydrolase (rxn00222), EC 3.2.1.74, 3.2.1.21
   H2O + CELB → 2 D-Glucose  (cytosol)

3. Cellobiose:orthophosphate alpha-D-glucosyltransferase (rxn00698), EC 2.4.1.20
   Phosphate + H+ + CELB ⇌ D-Glucose + Glucose-1-phosphate  (cytosol)

4. Amylomaltase (maltotriose) (rxn08126), EC 2.4.1.25
   Maltose + Amylotriose ⇌ D-Glucose + Maltotetraose  (cytosol)

5. Amylomaltase (maltotetraose) (rxn08127), EC 2.4.1.25
   Maltose + Maltotetraose ⇌ D-Glucose + Maltopentaose  (cytosol)

6. Amylomaltase (maltopentaose) (rxn08128), EC 2.4.1.25
   Maltose + Maltopentaose ⇌ D-Glucose + Maltohexaose  (cytosol)

7. ATP:alpha-D-glucose-1-phosphate adenyltransferase (rxn00695), EC 2.7.7.27
   ATP + Glucose-1-phosphate ⇌ PPi + ADPglucose  (cytosol)

8. 1,4-alpha-D-Glucan:orthophosphate alpha-D-glucosyltransferase (rxn06096), EC 2.4.1.1
   Phosphate + H+ + Starch ⇌ Glucose-1-phosphate + Amylose  (cytosol)

9. beta-D-Glucose 1-phosphate 1,6-phosphomutase (rxn01967), EC 5.4.2.6
   beta-D-Glucose 1-phosphate ⇌ beta-D-Glucose 6-phosphate  (cytosol)

10. Protein-N(pai)-phosphohistidine:sugar N(pai)-phosphotransferase (rxn05899), EC 2.7.1.69
   H+ + Sucrose + Protein N-pros-phosphohistidine → 6-Phosphosucrose + Protein histidine  (cytosol)

11. Sucrose 6-phosphate fructohydrolase (rxn02760), EC 3.2.1.26
   H2O + 6-Phosphosucrose → D-glucose-6-phosphate + D-Fructose  (cytosol)

12. Cyclomaltodextrin dextrin-hydrolase (decyclizing) (rxn06316), EC 3.2.1.54
   H2O + Cyclomaltodextrin → Maltodextrin  (cytosol)

13. D-Glucoside glucohydrolase (rxn06403), EC 3.2.1.21
   H2O + D-Glucoside → D-Glucose + ROH  (cytosol)

14. rxn11965, EC 2.7.1.69
   H+ + TRHL + Protein N-pros-phosphohistidine → Trehalose 6-phosphate + Protein histidine  (cytosol)

15. 1,4-alpha-D-Glucan maltohydrolase (rxn06097), EC 3.2.1.2
   Starch → 4 D-Glucose + Maltose  (cytosol)

16. alpha-D-Glucoside glucohydrolase (rxn00022), EC 3.2.1.20
   H2O + Maltose → 2 D-Glucose  (cytosol)

17. Protein-N(pai)-phosphohistidine:sugar N(pai)-phosphotransferase (rxn06592), EC 2.7.1.69
   H+ + Maltose + Protein N-pros-phosphohistidine → maltose-6-phosphate + Protein histidine  (cytosol)